A KEGG organism pathway
Organism: Oceanicaulis alexandrii (Prokaryotes > Bacteria > Alphaproteobacteria > Oceanicaulis)
Genes are placed on KEGG's reference pathway by orthology. The organism may not use every step.
Only part of this genome's gene assignments is listed here.

[Genes]
ABWI01_07975: NADP-dependent isocitrate dehydrogenase [K00031; EC 1.1.1.42]
ABWI01_13500: NADP-dependent isocitrate dehydrogenase [K00031; EC 1.1.1.42]
ABWI01_06630: hydroxymethylglutaryl-CoA lyase [K01640; EC 4.1.3.4]
ABWI01_01330: CaiB\/BaiF CoA-transferase family protein [K01796; EC 5.1.99.4]
ABWI01_06980: long-chain fatty acid--CoA ligase [K01897; EC 6.2.1.3]
nudC (ABWI01_05610): (GenBank) NAD(+) diphosphatase [K03426; EC 3.6.1.22]
ABWI01_14075: superoxide dismutase [K04564; EC 1.15.1.1]
ABWI01_14145: superoxide dismutase family protein [K04565; EC 1.15.1.1]

This pathway is Peroxisome - Oceanicaulis alexandrii.
KEGG pathway oax04146
Class: Cellular Processes > Transport and catabolism
